Chorismate biosynthesis in Yamadazyma tenuis ATCC 10573

Class: Metabolic intermediate biosynthesis. Proteins placed by automatic annotation (unreviewed entries).

Sub-pathway: chorismate from D-erythrose 4-phosphate and phosphoenolpyruvate
Step 6 of 7: 3-phosphoshikimate 1-carboxyvinyltransferase (EC 2.5.1.19); 3-dehydroquinate synthase (EC 4.2.3.4); 3-dehydroquinate dehydratase (EC 4.2.1.10); shikimate dehydrogenase (NADP(+)) (EC 1.1.1.25); shikimate kinase (EC 2.7.1.71). Genes: CANTEDRAFT_108220 (G3BAL3)
  3-phosphoshikimate + phosphoenolpyruvate = 5-O-(1-carboxyvinyl)-3-phosphoshikimate + phosphate [RHEA:21256]
  7-phospho-2-dehydro-3-deoxy-D-arabino-heptonate = 3-dehydroquinate + phosphate [RHEA:21968]
  3-dehydroquinate = 3-dehydroshikimate + H2O [RHEA:21096]
  shikimate + NADP(+) = 3-dehydroshikimate + NADPH + H(+) [RHEA:17737]
  shikimate + ATP = 3-phosphoshikimate + ADP + H(+) [RHEA:13121]
Step 7 of 7: chorismate synthase (EC 4.2.3.5). Genes: CANTEDRAFT_113839 (G3B4E1)
  5-O-(1-carboxyvinyl)-3-phosphoshikimate = chorismate + phosphate [RHEA:21020]
